# Cell wall organisation > cutin and suberin > biosynthesis regulation

Organism: Cucumis sativus
Source: MapMan bin assignment (MapMan store resource 536)

Cell wall organisation > cutin and suberin > biosynthesis regulation > transcription factor (SHN) (4):
csav3_3g046440 csav3_4g001520 csav3_1g030200 csav3_2g002900

Cell wall organisation > cutin and suberin > biosynthesis regulation > regulatory protein (CFL) (2):
csav3_4g002470, csav3_6g007850

Identifier: 21.9.3
Parent bin: Cell wall organisation > cutin and suberin
Child terms with annotated genes: Cell wall organisation > cutin and suberin > biosynthesis regulation > transcription factor (SHN) (4); Cell wall organisation > cutin and suberin > biosynthesis regulation > regulatory protein (CFL) (2)
